# Solute transport > channels > anion channel (QUAC/ALMT)

Organism: Daucus carota
Source: MapMan bin assignment (PLAZA 5.0)

Genes assigned to this bin (17):
DCAR_015137, DCAR_008998, DCAR_020397, DCAR_024973, DCAR_008525, DCAR_010552, DCAR_013442, DCAR_032212, DCAR_023097, DCAR_027749, DCAR_008281, DCAR_010551, DCAR_006529, DCAR_006184, DCAR_002740, DCAR_008671, DCAR_023198

Identifier: 24.3.11
Parent bin: Solute transport > channels
